Urea cycle in Strongylocentrotus purpuratus

Class: Nitrogen metabolism. Proteins placed by automatic annotation (unreviewed entries).

Sub-pathway: (N(omega)-L-arginino)succinate from L-aspartate and L-citrulline
Step 1 of 1: argininosuccinate synthase (EC 6.3.4.5). Genes: LOC584034 (A0A7M7PRF7)
  L-citrulline + L-aspartate + ATP = 2-(N(omega)-L-arginino)succinate + AMP + diphosphate + H(+) [RHEA:10932]

Sub-pathway: L-ornithine and urea from L-arginine
Step 1 of 1: arginase (EC 3.5.3.1). Genes: LOC586250 (A0A7M7RDQ0)
  L-arginine + H2O = urea + L-ornithine [RHEA:20569]

Not placed at a step:
Other members. Genes: LOC588878 (A0A7M7HFR5)
